3',5'-cyclic AMP degradation in Buceros rhinoceros silvestris

Class: Purine metabolism. Proteins placed by automatic annotation (unreviewed entries).

Sub-pathway: AMP from 3',5'-cyclic AMP
Step 1 of 1: 3',5'-cyclic-AMP phosphodiesterase (EC 3.1.4.53). Genes: N320_08906 (A0A091HDE7), N320_01821 (A0A091HRF0)
  3',5'-cyclic AMP + H2O = AMP + H(+) [RHEA:25277]
